Prostaglandin biosynthesis in Microcaecilia unicolor

Class: Lipid metabolism. Proteins placed by automatic annotation (unreviewed entries).

Member: prostaglandin-E synthase (EC 5.3.99.3). Genes: PTGES2 (A0A6P7YFU2)
  prostaglandin H2 = prostaglandin E2 [RHEA:12893]
  prostaglandin H2 = (12S)-hydroxy-(5Z,8E,10E)-heptadecatrienoate + malonaldehyde [RHEA:48644]
Member. Genes: PTGS1 (A0A6P7YDY4)
  (9Z,12Z)-octadecadienoate + AH2 + O2 = (13S)-hydroxy-(9Z,11E)-octadecadienoate + A + H2O [RHEA:75451]
  (9Z,12Z)-octadecadienoate + AH2 + O2 = (13R)-hydroxy-(9Z,11E)-octadecadienoate + A + H2O [RHEA:75455]
  (9Z,12Z)-octadecadienoate + AH2 + O2 = (9S)-hydroxy-(10E,12Z)-octadecadienoate + A + H2O [RHEA:75459]
  (9Z,12Z)-octadecadienoate + AH2 + O2 = (9R)-hydroxy-(10E,12Z)-octadecadienoate + A + H2O [RHEA:75447]
Member. Genes: PTGS2 (A0A6P7YFD1)
  (9Z,12Z)-octadecadienoate + AH2 + O2 = (9S)-hydroxy-(10E,12Z)-octadecadienoate + A + H2O [RHEA:75459]
  (9Z,12Z)-octadecadienoate + AH2 + O2 = (9R)-hydroxy-(10E,12Z)-octadecadienoate + A + H2O [RHEA:75447]
  (9Z,12Z)-octadecadienoate + AH2 + O2 = (13S)-hydroxy-(9Z,11E)-octadecadienoate + A + H2O [RHEA:75451]
  (9Z,12Z)-octadecadienoate + AH2 + O2 = (13R)-hydroxy-(9Z,11E)-octadecadienoate + A + H2O [RHEA:75455]
Member. Genes: PTGS1 (A0A6P7Y6K7)
  (9Z,12Z)-octadecadienoate + AH2 + O2 = (9S)-hydroxy-(10E,12Z)-octadecadienoate + A + H2O [RHEA:75459]
  (9Z,12Z)-octadecadienoate + AH2 + O2 = (13S)-hydroxy-(9Z,11E)-octadecadienoate + A + H2O [RHEA:75451]
  (9Z,12Z)-octadecadienoate + AH2 + O2 = (13R)-hydroxy-(9Z,11E)-octadecadienoate + A + H2O [RHEA:75455]
  (9Z,12Z)-octadecadienoate + AH2 + O2 = (9R)-hydroxy-(10E,12Z)-octadecadienoate + A + H2O [RHEA:75447]
